Path2Models BMID000000140689: Glycine, serine and threonine metabolism
Organism: Uncultured termite group 1 bacterium phylotype Rs-D17
16 reactions and 25 genes.
The model assigns no subsystems; reactions are grouped by the KEGG pathway of their KEGG reaction, so a group may be only a fragment of its pathway. Arrows are two-way because the pipeline did not curate directions.

- 3-phospho-D-glycerate <-> 2-phospho-D-glycerate in the intracellular. 2-Phospho-D-glycerate 2,3-phosphomutase (EC 5.4.2.1, 5.4.2.4), encoded by TGRD_340 or MetaCyc_GJAD_366_MONOMER.
- ATP + L-aspartate(1-) <-> 4-phosphonato-L-aspartic acid(2-) + ADP in the intracellular. ATP:L-aspartate 4-phosphotransferase (EC 2.7.2.4), encoded by TGRD_732 or MetaCyc_GJAD_778_MONOMER.
- H(+) + 4-phosphonato-L-aspartic acid(2-) + NADPH <-> L-aspartate 4-semialdehyde + NADP(+) + phosphate in the intracellular. L-Aspartate-4-semialdehyde:NADP+ oxidoreductase (phosphorylating) (EC 1.2.1.11), encoded by TGRD_452 or MetaCyc_GJAD_481_MONOMER.
- H(+) + NADH(2-) + L-aspartate 4-semialdehyde <-> L-homoserine zwitterion + NAD(+) in the intracellular. L-Homoserine:NAD+ oxidoreductase (EC 1.1.1.3), encoded by TGRD_569.
- H(+) + O-phosphonato-L-homoserine(2-) + ADP <-> ATP + L-homoserine zwitterion in the intracellular. ATP:L-homoserine O-phosphotransferase (EC 2.7.1.39), encoded by TGRD_733 or MetaCyc_GJAD_779_MONOMER.
- H(+) + L-aspartate 4-semialdehyde + NADPH <-> L-homoserine zwitterion + NADP(+) in the intracellular. L-homoserine:NADP+ oxidoreductase (EC 1.1.1.3), encoded by TGRD_569 or MetaCyc_GJAD_611_MONOMER.
- H(+) + NADH(2-) + lipoylprotein <-> dihydrolipoylprotein + NAD(+) in the intracellular. dihydrolipoylprotein:NAD+ oxidoreductase (EC 1.8.1.4), encoded by TGRD_413.
- NH4(+) + dihydrolipoylprotein + (6R)-5,10-methylenetetrahydrofolate <-> (6S)-5,6,7,8-tetrahydrofolate + S(8)-aminomethyldihydrolipoylprotein in the intracellular. S-aminomethyldihydrolipoylprotein:(6S)-tetrahydrofolate aminomethyltransferase (ammonia-forming) (EC 2.1.2.10), encoded by TGRD_415 or TGRD_669.
- CO(2) + S(8)-aminomethyldihydrolipoylprotein <-> glycine + lipoylprotein in the intracellular. glycine:lipoylprotein oxidoreductase (decarboxylating and acceptor-aminomethylating) (EC 1.4.4.2), encoded by TGRD_717 or TGRD_718.
- (6R)-5,10-methylenetetrahydrofolate + H2O + glycine <-> L-serine + (6S)-5,6,7,8-tetrahydrofolate in the intracellular. 5,10-Methylenetetrahydrofolate:glycine hydroxymethyltransferase (EC 2.1.2.1), encoded by TGRD_669 or TGRD_415 or MetaCyc_GJAD_714_MONOMER.
- H(+) + CMP + 3-sn-phosphatidyl-L-serine <-> a CDP-diacylglycerol + L-serine in the intracellular. CDP-diacylglycerol:L-serine 3-phosphatidyltransferase (EC 2.7.8.8), encoded by TGRD_332 or MetaCyc_GJAD_358_MONOMER.
- H2O + D-glyceraldehyde 3-phosphate + L-tryptophan zwitterion <-> L-serine + (1S,2R)-1-C-(indol-3-yl)glycerol 3-phosphate(2-) in the intracellular. L-serine hydro-lyase [adding 1-C-(indol-3-yl)glycerol 3-phosphate; L-tryptophan and glyceraldehyde-3-phosphate-forming] (EC 4.2.1.20), encoded by TGRD_121 or TGRD_122 or MetaCyc_GJAD_132_MONOMER or MetaCyc_GJAD_133_MONOMER.
- L-serine + glyoxylate <-> glycine + 3-hydroxypyruvate in the intracellular. L-Serine:glyoxylate aminotransferase (EC 2.6.1.45), encoded by TGRD_669.
- O-phosphonato-L-homoserine(2-) + H2O <-> L-threonine zwitterion + phosphate in the intracellular. O-phospho-L-homoserine phosphate-lyase (adding water;L-threonine-forming) (EC 4.2.3.1, 4.2.99.2), encoded by TGRD_034 or MetaCyc_GJAD_37_MONOMER.
- NH4(+) + 2-oxobutanoate <-> L-threonine zwitterion in the intracellular. L-threonine ammonia-lyase (2-oxobutanoate-forming) (EC 4.3.1.19), encoded by MetaCyc_GJAD_37_MONOMER.
- homocysteine zwitterion + betaine <-> N,N-dimethylglycine zwitterion + L-methionine zwitterion in the intracellular. Trimethylaminoacetate:L-homosysteine S-methyltransferase (EC 2.1.1.5), encoded by TGRD_584.

Genes: TGRD_340, MetaCyc_GJAD_366_MONOMER, TGRD_732, MetaCyc_GJAD_778_MONOMER, TGRD_669, TGRD_415, MetaCyc_GJAD_714_MONOMER, TGRD_034, MetaCyc_GJAD_37_MONOMER, TGRD_452, MetaCyc_GJAD_481_MONOMER, TGRD_733, MetaCyc_GJAD_779_MONOMER, TGRD_717, TGRD_718, TGRD_569, MetaCyc_GJAD_611_MONOMER, TGRD_413, TGRD_332, MetaCyc_GJAD_358_MONOMER, TGRD_121, TGRD_122, MetaCyc_GJAD_132_MONOMER, MetaCyc_GJAD_133_MONOMER, TGRD_584